GGA1
Organism: Homo sapiens
Evidence: text mining, prediction, high-throughput screens or automatic expansion of pathway diagrams; not curated as such by hand
Identifier: Q9UJY5
Protein name: ADP-ribosylation factor-binding protein GGA1

Text-mined or predicted regulation:
1. Transcription factors without a cited paper, each regulates transcription of GGA1: BHLHE22, ELK1, ELK4, ETV4, FOXP2, KLF5, SP2, ZEB1 [ReMap, DoRothEA confidence D]; CEBPA, CTCF, E2F1, E2F4, FOS, GATA3, HNF4A, MITF, TFAP2C [PAZAR, DoRothEA confidence D]; EGR1 [PAZAR, ReMap, DoRothEA confidence B]; ETS1, SPI1 [HOCOMOCO, PAZAR, DoRothEA confidence C]; MAX [ENCODE-proximal]